A KEGG organism pathway
Organism: Zobellella denitrificans (Prokaryotes > Bacteria > other Gammaproteobacteria > Zobellella)
Derived from the reference map by orthology, which does not show that the pathway is active here.

Genes
- AN401_04090: DNA polymerase III subunit epsilon [K02342; EC 2.7.7.7]
- AN401_14155: DNA polymerase III subunit epsilon [K02342; EC 2.7.7.7]
- AN401_14235: DNA polymerase III subunit epsilon [K02342; EC 2.7.7.7]
- dnaE (AN401_12795): DNA polymerase III subunit alpha [K02337; EC 2.7.7.7]
- AN401_08125: DNA polymerase III subunit gamma/tau [K02343; EC 2.7.7.7]
- AN401_08945: DNA polymerase III subunit delta' [K02341; EC 2.7.7.7]
- AN401_13605: DNA polymerase III subunit delta [K02340; EC 2.7.7.7]
- AN401_16115: DNA polymerase III subunit chi [K02339; EC 2.7.7.7]
- AN401_00010: DNA polymerase III subunit beta [K02338; EC 2.7.7.7]
- AN401_15580: DNA helicase [K02314; EC 5.6.2.3]
- dnaG (AN401_01940): DNA primase [K02316; EC 2.7.7.101]
- AN401_16520: single-stranded DNA-binding protein [K03111]
- AN401_14240: ribonuclease H [K03469; EC 3.1.26.4]
- rnhB (AN401_12800): ribonuclease HII [K03470; EC 3.1.26.4]
- AN401_18735: DNA polymerase I [K02335; EC 2.7.7.7]
- ligA (AN401_03815): aromatic ring-opening dioxygenase LigA [K01972; EC 6.5.1.2]

The pathway described above: DNA replication - Zobellella denitrificans
KEGG pathway zdf03030
Class: Genetic Information Processing > Replication and repair

A complex network of interacting proteins and enzymes is required for DNA replication. Generally, DNA replication follows a multistep enzymatic pathway. At the DNA replication fork, a DNA helicase (DnaB or MCM complex) precedes the DNA synthetic machinery and unwinds the duplex parental DNA in cooperation with the SSB or RPA. On the leading strand, replication occurs continuously in a 5 to 3 direction, whereas on the lagging strand, DNA replication occurs discontinuously by synthesis and joining of short Okazaki fragments. In prokaryotes, the leading strand replication apparatus consists of a DNA polymerase (pol III core), a sliding clamp (beta), and a clamp loader (gamma delta complex). The DNA primase (DnaG) is needed to form RNA primers. Normally, during replication of the lagging-strand DNA template, an RNA primer is removed either by an RNase H or by the 5 to 3 exonuclease activity of DNA pol I, and the DNA ligase joins the Okazaki fragments. In eukaryotes, three DNA polymerases (alpha, delta, and epsilon) have been identified. DNA primase forms a permanent complex with DNA polymerase alpha. PCNA and RFC function as a clamp and a clamp loader. FEN 1 and RNase H1 remove the RNA from the Okazaki fragments and DNA ligase I joins the DNA.
